One subsystem of KBase model GCF_000970325.1, a genome-scale metabolic model of Methanococcoides methylutens MM1: 3 reactions.
The model file names no subsystems; reactions are grouped by the subsystem or pathway that their identifiers have in BiGG, VMH, KEGG or MetaCyc, so a group may be only a fragment of its pathway.

1. Fatty acid oxidation (double bond on odd num. carbon), peroxisomal
   6 NADH + 7 Acetyl-CoA + 5 H2O2 + 7 H+ => 6 H2O + 6 NAD + 5 O2 + 6 CoA + Tetradecenoyl-CoA  (cytosol)

2. Fatty acid oxidation (double bond on odd num. carbon), peroxisomal
   8 NADH + 9 Acetyl-CoA + 7 H2O2 + 9 H+ => 8 H2O + 8 NAD + 7 O2 + 8 CoA + Octadecenoyl-CoA  (cytosol)

3. Acetyl-CoA:acetyl-CoA C-acetyltransferase, EC 2.3.1.9
   2 Acetyl-CoA => CoA + Acetoacetyl-CoA  (cytosol)

Subsystem: Fatty Acid Degradation